A KEGG organism pathway
Organism: Planctomyces sp. SH-PL62 (Prokaryotes > Bacteria > Planctomycetota > Planctomyces)
The steps and any description are KEGG's general ones. This genome's genes are matched to them by orthology.

Reaction sequence 1:
Step 1: Acetyl-CoA <=> Acetyl phosphate. Acetyl-CoA + Orthophosphate <=> CoA + Acetyl phosphate (R00230, EC 2.3.1.8). Catalysed by putative phosphotransacetylase: pduL (VT85_11435).
Step 2: Acetyl phosphate <=> Acetate. ATP + Acetate <=> ADP + Acetyl phosphate (R00315, EC 2.7.2.1). Catalysed by acetate kinase: ackA (VT85_11415).

Reaction sequence 2 (genes listed for only part of it):
Step 1: Acetyl-CoA => Pyruvate. 2 Reduced ferredoxin + Acetyl-CoA + CO2 + 2 H+ <=> 2 Oxidized ferredoxin + Pyruvate + CoA (R01196, EC 1.2.7.1). Catalysed by pyruvate-ferredoxin/flavodoxin oxidoreductase: nifJ (VT85_05265). Alternatively: Pyruvate + CoA + Oxidized flavodoxin <=> Acetyl-CoA + CO2 + Reduced flavodoxin (R10866, EC 1.2.8.1). Catalysed by pyruvate-ferredoxin/flavodoxin oxidoreductase: nifJ.
Step 2: Pyruvate => Phosphoenolpyruvate. ATP + Pyruvate + Orthophosphate <=> AMP + Phosphoenolpyruvate + Diphosphate (R00206, EC 2.7.9.1). Catalysed by pyruvate, orthophosphate dikinase: ppdK (VT85_18005).
Step 3: Phosphoenolpyruvate => Oxaloacetate. Reaction R00345. No gene is listed for this step.
- Alternative to steps 2-3: Pyruvate => Oxaloacetate. ATP + Pyruvate + HCO3- <=> ADP + Orthophosphate + Oxaloacetate (R00344, EC 6.4.1.1). Catalysed by pyruvate carboxylase: cfiB (VT85_00175).
Step 4: Oxaloacetate => (S)-Malate. (S)-Malate + NAD+ <=> Oxaloacetate + NADH + H+ (R00342, EC 1.1.1.37). Catalysed by malate dehydrogenase: mdh (VT85_01485).
Step 5: (S)-Malate <=> Fumarate. (S)-Malate <=> Fumarate + H2O (R01082, EC 4.2.1.2). Catalysed by fumarate hydratase, class I: fumB (VT85_17935); fumarate hydratase, class II: fumC (VT85_18615).
Step 6: Fumarate <=> Succinate. Quinone + Succinate <=> Hydroquinone + Fumarate (R02164, EC 1.3.5.1). Catalysed by succinate dehydrogenase flavoprotein subunit: frdA (VT85_16905); succinate dehydrogenase iron-sulfur subunit: frdB (VT85_16910); succinate dehydrogenase cytochrome b subunit: VT85_16900.
Step 7: Succinate => Succinyl-CoA. ATP + Succinate + CoA <=> ADP + Orthophosphate + Succinyl-CoA (R00405, EC 6.2.1.5). Catalysed by succinyl-CoA synthetase alpha subunit: sucD_2 (VT85_05875); succinyl-CoA synthetase beta subunit: sucC (VT85_05880).
Step 8: Succinyl-CoA => 2-Oxoglutarate. Reaction R01197. No gene is listed for this step.
Step 9: 2-Oxoglutarate => Isocitrate. Isocitrate + NADP+ <=> 2-Oxoglutarate + CO2 + NADPH + H+ (R00267, EC 1.1.1.42). Catalysed by isocitrate dehydrogenase: icd (VT85_05825).
Step 10: Isocitrate => cis-Aconitate. Isocitrate <=> cis-Aconitate + H2O (R01900, EC 4.2.1.3). Catalysed by aconitate hydratase: acnA (VT85_21020).
Step 11: cis-Aconitate => Citrate. Citrate <=> cis-Aconitate + H2O (R01325, EC 4.2.1.3). Catalysed by aconitate hydratase: acnA.
Step 12: Citrate => (3S)-Citryl-CoA. Reaction R01322. No gene is listed for this step.
Step 13: (3S)-Citryl-CoA => Oxaloacetate + Acetyl-CoA. Reaction R00354. No gene is listed for this step.

Further reactions:
- Acetyl-CoA => Malonyl-CoA. ATP + Acetyl-CoA + HCO3- <=> ADP + Orthophosphate + Malonyl-CoA (R00742, EC 6.4.1.2). Catalysed by acetyl-CoA carboxylase, biotin carboxylase subunit: accC_1 (VT85_01860); acetyl-CoA carboxylase carboxyl transferase subunit alpha: accA (VT85_12710); acetyl-CoA carboxylase carboxyl transferase subunit beta: accD (VT85_15390).
- (S)-Methylmalonyl-CoA => (R)-Methylmalonyl-CoA. (R)-Methylmalonyl-CoA <=> (S)-Methylmalonyl-CoA (R02765, EC 5.1.99.1). Catalysed by methylmalonyl-CoA/ethylmalonyl-CoA epimerase: VT85_16895.
- (R)-Methylmalonyl-CoA <=> Succinyl-CoA (R00833, EC 5.4.99.2). Catalysed by methylmalonyl-CoA mutase: scpA (VT85_16855).
- Acetoacetyl-CoA => Acetyl-CoA. 2 Acetyl-CoA <=> CoA + Acetoacetyl-CoA (R00238, EC 2.3.1.9). Catalysed by acetyl-CoA C-acetyltransferase: thlA (VT85_26460).
- Formate + Tetrahydrofolate => 10-Formyltetrahydrofolate. Tetrahydrofolate + Formate + ATP <=> ADP + Orthophosphate + 10-Formyltetrahydrofolate (R00943, EC 6.3.4.3). Catalysed by formate--tetrahydrofolate ligase: fhs (VT85_16030).
- 10-Formyltetrahydrofolate => 5,10-Methenyltetrahydrofolate. 5,10-Methenyltetrahydrofolate + H2O <=> 10-Formyltetrahydrofolate + H+ (R01655, EC 3.5.4.9). Catalysed by methylenetetrahydrofolate dehydrogenase (NADP+) / methenyltetrahydrofolate cyclohydrolase: folD (VT85_20660).
- 5,10-Methenyltetrahydrofolate => 5,10-Methylenetetrahydrofolate. 5,10-Methylenetetrahydrofolate + NADP+ <=> 5,10-Methenyltetrahydrofolate + NADPH (R01220, EC 1.5.1.5). Catalysed by methylenetetrahydrofolate dehydrogenase (NADP+) / methenyltetrahydrofolate cyclohydrolase: folD.
- 5,10-Methylenetetrahydrofolate => 5-Methyltetrahydrofolate. 5-Methyltetrahydrofolate + NAD+ <=> 5,10-Methylenetetrahydrofolate + NADH + H+ (R07168, EC 1.5.1.54). Catalysed by methylenetetrahydrofolate reductase (NADH): metF (VT85_08285).
- Acetate => Acetyl-CoA. ATP + Acetate + CoA <=> AMP + Diphosphate + Acetyl-CoA (R00235, EC 6.2.1.1). Catalysed by acetyl-CoA synthetase: acsA (VT85_06645).

This pathway is Carbon fixation pathways in prokaryotes - Planctomyces sp. SH-PL62.
KEGG pathway plh00720
Class: Metabolism > Energy metabolism

Modules complete in this genome:
- Phosphate acetyltransferase-acetate kinase pathway, acetyl-CoA => acetate (M00579)
